A KEGG organism pathway
Organism: Turicimonas muris YL45 (Prokaryotes > Bacteria > Betaproteobacteria > Burkholderiales)
Genes are placed on KEGG's reference pathway by orthology. The organism may not use every step.
Only part of this genome's gene assignments is listed here.

Reactions
L-Cystathionine => L-Homocysteine. L-Cystathionine + H2O <=> L-Homocysteine + Ammonia + Pyruvate (R01286, EC 4.4.1.13). Catalysed by cysteine-S-conjugate beta-lyase: metC (I5Q81_07015).
L-Cysteine <=> Pyruvate. L-Cysteine + H2O <=> Hydrogen sulfide + Pyruvate + Ammonia (R00782, EC 4.4.1.13). Catalysed by cysteine-S-conjugate beta-lyase: metC.
L-Cystine => Thiocysteine. L-Cystine + H2O <=> Pyruvate + Ammonia + Thiocysteine (R02408, EC 4.4.1.13). Catalysed by cysteine-S-conjugate beta-lyase: metC.

The pathway described above: Cysteine and methionine metabolism - Turicimonas muris YL45
KEGG pathway tmuy00270
Class: Metabolism > Amino acid metabolism
